Organism: Rattus norvegicus (translated from human by orthology)
Evidence: text mining, prediction, high-throughput screens or automatic expansion of pathway diagrams; not curated as such by hand

Text-mined or predicted regulation:
1. Transcription factors without a cited paper, each regulates transcription of [this gene product]: A0A8I5ZMQ8 [PAZAR, DoRothEA confidence D]

Target: Adamdec1
Identifier: D3ZW34